# Cytoskeleton organisation > microfilament network > actin filament protein

Organism: Oropetium thomaeum
Source: MapMan bin assignment (PLAZA 5.0)

Genes assigned to this bin (7):
Ot_Chr4_g07981, Ot_Chr1_g09463, Ot_Chr5_g15264, Ot_Chr3_g10025, Ot_Chr5_g04981, Ot_Chr3_g12896, Ot_Chr2_g10883

Identifier: 20.2.1
Parent bin: Cytoskeleton organisation > microfilament network
